NAD metabolism in Bacteroides uniformis ERR2230138
Subsystem of AGORA2 Bacteroides uniformis ERR2230138, a genome-scale metabolic model of Bacteroides uniformis ERR2230138, version 2.01. It holds 15 reactions and 13 genes.

reaction | equation | compartment | EC | gene rule | PMID
ASPO1: L-aspartate oxidase | L-aspartate + Water + O2 => Hydrogen peroxide + Ammonium + Oxaloacetate | cytosol | 1.4.3.16 | ERR2230138.contigs.RAST.CDS.327 | -
ASPO5: L-aspartate oxidase | L-aspartate + Fumarate => proton + Iminoaspartate + Succinate | cytosol | 1.4.3.16 | - | -
QULNS: quinolinate synthase | Dihydroxyacetone phosphate + Iminoaspartate => 2 Water + hydrogenphosphate + quinolinate(2-) | cytosol | 4.1.99.- | ERR2230138.contigs.RAST.CDS.316 | -
NNDPR: Nicotinate-Nucleotide Diphosphorylase (Carboxylating) | 2 proton + 5-Phospho-alpha-D-ribose 1-diphosphate + quinolinate(2-) => Carbon dioxide + Nicotinate D-ribonucleotide + Diphosphate | cytosol | 2.4.2.19 | ERR2230138.contigs.RAST.CDS.1075 | -
NNATr: Nicotinate-Nucleotide Adenylyltransferase | ATP + proton + Nicotinate D-ribonucleotide => Deamino-NAD+ + Diphosphate | cytosol | 2.7.7.1, 2.7.7.18 | ERR2230138.contigs.RAST.CDS.3142 | -
NADS1: NAD synthase (nh3) | ATP + Deamino-NAD+ + Ammonium => AMP + proton + Nicotinamide adenine dinucleotide + Diphosphate | cytosol | 6.3.1.5, 6.3.5.1 | ERR2230138.contigs.RAST.CDS.2398 | -
NADS2: NAD Synthase (Glutamine-Hydrolysing) | ATP + Deamino-NAD+ + L-glutamine + Water => AMP + L-glutamate + proton + Nicotinamide adenine dinucleotide + Diphosphate | cytosol | 6.3.5.1 | ERR2230138.contigs.RAST.CDS.2398 | -
NNDMBRT: Nicotinate-nucleotide dimethylbenzimidazole phosphoribosyltransferase | 5,6-Dimethylbenzimidazole + Nicotinate D-ribonucleotide => N1-(5-Phospho-alpha-D-ribosyl)-5,6-dimethylbenzimidazole + proton + Nicotinate | cytosol | 2.4.2.21 | ERR2230138.contigs.RAST.CDS.1476 | -
NAPRT: NAPRTase | proton + Nicotinate + 5-Phospho-alpha-D-ribose 1-diphosphate => Nicotinate D-ribonucleotide + Diphosphate | cytosol | 2.4.2.11 | ERR2230138.contigs.RAST.CDS.1488 | -
NT5C: Nicotinate D-Ribonucleotide Phosphohydrolase | Water + Nicotinate D-ribonucleotide => Nicotinate D-ribonucleoside + hydrogenphosphate | cytosol | 3.1.3.-, 3.1.3.5 | ERR2230138.contigs.RAST.CDS.729 or ERR2230138.contigs.RAST.CDS.3843 or ERR2230138.contigs.RAST.CDS.3844 | -
NP1_r: nucleotide phosphatase | proton + Nicotinate + alpha-D-Ribose 1-phosphate <=> Nicotinate D-ribonucleoside + hydrogenphosphate | cytosol | 2.4.2.1 | ERR2230138.contigs.RAST.CDS.82 or ERR2230138.contigs.RAST.CDS.2519 | -
ASPO6: L-aspartate oxidase | L-aspartate + O2 => Hydrogen peroxide + proton + Iminoaspartate | cytosol | 1.4.3.16 | ERR2230138.contigs.RAST.CDS.327 | -
NADK: NAD Kinase | ATP + Nicotinamide adenine dinucleotide => ADP + proton + Nicotinamide adenine dinucleotide phosphate | cytosol | 2.7.1.23 | ERR2230138.contigs.RAST.CDS.945 | -
NADK2: NAD kinase (dTTP) | dTTP + Nicotinamide adenine dinucleotide => dTDP + proton + Nicotinamide adenine dinucleotide phosphate | cytosol | 2.7.1.23 | ERR2230138.contigs.RAST.CDS.945 | -
PNP: Purine-Nucleoside Phosphorylase | hydrogenphosphate + N-Ribosylnicotinamide <=> proton + Nicotinamide + alpha-D-Ribose 1-phosphate | cytosol | 2.4.2.-, 2.4.2.1 | ERR2230138.contigs.RAST.CDS.82 or ERR2230138.contigs.RAST.CDS.2519 | -